One subsystem of AGORA2 Methanobrevibacter smithii ATCC 35061, a genome-scale metabolic model of Methanobrevibacter smithii ATCC 35061, version 2.01: 4 reactions and 1 gene.
Reactions are grouped by the subsystem they have in other AGORA2 strains.

1. 5aizc decarboxylase, EC 4.1.1.21
   5-amino-1-(5-phospho-D-ribosyl)imidazole-4-carboxylate + H+ => 5-amino-1-(5-phospho-D-ribosyl)imidazole + CO2  (cytoplasm)
   Genes: peg.1284
   MetaNetX MNXR81638

2. R06605 (unclear reaction, KEGG)
   5-Hydroxy-2-oxo-4-ureido-2,5-dihydro-1H-imidazole-5-carboxylate + H+ => (R)-Allantoin + CO2  (cytoplasm)
   Genes: none (spontaneous)
   MetaNetX MNXR74782

3. 2-oxo-4-hydroxy-4-carboxy-5-ureidoimidazoline decarboxylase, EC 4.1.1.97
   5-Hydroxy-2-oxo-4-ureido-2,5-dihydro-1H-imidazole-5-carboxylate + H+ => Allantoin + CO2  (cytoplasm)
   Genes: none (spontaneous)
   MetaNetX MNXR81788

4. RE3352C
   5-Hydroxyisourate + H2O <=> Allantoin + CO2  (cytoplasm)
   Genes: none (spontaneous)
   MetaNetX MNXR93881

Subsystem: Purine catabolism